Organism: Hyunsoonleella jejuensis. Proteins placed by automatic annotation (unreviewed entries).

Sub-pathway: 7,8-dihydroneopterin triphosphate from GTP
Step 1 of 1: GTP cyclohydrolase I (EC 3.5.4.16). Genes: folE (SAMN05421824_1844, A0A1H9GLT7), folE (SAMN05421824_2463, A0A1H9JBD5), folE (SAMN05421824_2661, A0A1H9K946)
  GTP + H2O = 7,8-dihydroneopterin 3'-triphosphate + formate + H(+) [RHEA:17473]

Pathway: 7,8-dihydroneopterin triphosphate biosynthesis (cofactor biosynthesis) in Hyunsoonleella jejuensis.
